One subsystem of AGORA2 Bacteroides luti DSM 26991, a genome-scale metabolic model of Bacteroides luti DSM 26991, version 2.01: 7 reactions and 14 genes.

reaction | equation | compartment | EC | gene rule | PMID
glutamate racemase | D-Glutamate <-> L-glutamate | cytosol | 5.1.1.3 | BUC21_RS10770 | -
Glutamine Synthetase | ATP + L-glutamate + Ammonium -> ADP + L-glutamine + H+ + phosphate | cytosol | 6.3.1.2 | (BUC21_RS10050 or BUC21_RS08530) or BUC21_RS15230 | -
glutaminase | L-glutamine + H2O -> L-glutamate + Ammonium | cytosol | 1.4.1.13, 1.4.7.1, 3.5.1.2, 3.5.1.38, 4.3.3.6, 6.3.4.2, 6.3.5.2, 6.3.5.4, 6.3.5.5 | BUC21_RS02500 | -
glutamate dehydrogenase (NADP) | L-glutamate + H2O + NADP+ <-> 2-Oxoglutarate + H+ + NADPH + Ammonium | cytosol | 1.4.1.4 | BUC21_RS14100 or BUC21_RS14125 | -
L-Glutamate:NADP+ oxidoreductase (transaminating) | 2 L-glutamate + NADP+ <-> 2-Oxoglutarate + L-glutamine + H+ + NADPH | cytosol | 1.4.1.13 | (BUC21_RS08840 or BUC21_RS08505) and (BUC21_RS01990 or BUC21_RS05130 or BUC21_RS07050 or BUC21_RS08500) | -
1-pyrroline-5-carboxylate dehydrogenase | 1-Pyrroline-5-carboxylate + 2 H2O + NAD+ -> L-glutamate + H+ + NADH | cytosol | 1.5.1.12 | BUC21_RS11805 | -
1-pyrroline-5-carboxylate dehydrogenase | L-Glutamate 5-semialdehyde + H2O + NAD+ -> L-glutamate + 2 H+ + NADH | cytosol | 1.5.1.12 | BUC21_RS11805 | -

Subsystem: Glutamate metabolism